AMP biosynthesis via salvage pathway in Micromonospora endophytica

Class: Purine metabolism. Proteins placed by automatic annotation (unreviewed entries).

Sub-pathway: AMP from ADP
Step 1 of 1: adenylate kinase (EC 2.7.4.3). Genes: adk (C1I93_07245, A0A2W2DDM1)
  AMP + ATP = 2 ADP [RHEA:12973]

Sub-pathway: AMP from adenine
Step 1 of 1: adenine phosphoribosyltransferase (EC 2.4.2.7). Genes: apt (C1I93_17205, A0A2W2CQT1)
  AMP + diphosphate = 5-phospho-alpha-D-ribose 1-diphosphate + adenine [RHEA:16609]
